Organism: Novosphingobium pentaromativorans US6-1. Proteins placed by automatic annotation (unreviewed entries).

Member: phosphogluconate dehydratase (EC 4.2.1.12). Genes: edd (NSU_1200, G6EA29), edd (NSU_3031, G6EFB0)
  6-phospho-D-gluconate = 2-dehydro-3-deoxy-6-phospho-D-gluconate + H2O [RHEA:17277]

Pathway: Entner-Doudoroff pathway (carbohydrate metabolism) in Novosphingobium pentaromativorans US6-1.
